MapMan bin: RNA biosynthesis > RNA polymerase II-dependent transcription > transcription co-activation > MEDIATOR complex > head module > component MED19
Species: Spirodela polyrhiza
Database: MapMan bin assignment (MapMan store resource 545)
Identifier: 15.3.4.4.1.6
Parent bin: RNA biosynthesis > RNA polymerase II-dependent transcription > transcription co-activation > MEDIATOR complex > head module

Genes assigned to this bin (3):
- spipo16g0050900
- spipo21g0012200
- spipo5g0019600
